Organism: Brachypodium stacei
Source: PlantRegMap
Method: promoter scan with the factor's binding motif, no further support

Genes with the motif in their promoter (278):
Brast01G018100, Brast01G036900, Brast01G037000, Brast01G049400, Brast01G064800, Brast01G107600, Brast01G114600, Brast01G143600, Brast01G143700, Brast01G150700, Brast01G151500, Brast01G152900, Brast01G159600, Brast01G173300, Brast01G218700, Brast01G223000, Brast01G224800, Brast01G226600, Brast01G238800, Brast01G239400, Brast01G244100, Brast01G245100, Brast01G250800, Brast01G255200, Brast01G261100,
Brast01G283900, Brast01G285300, Brast01G288500, Brast01G293700, Brast01G325200, Brast01G335100, Brast01G342600, Brast01G367100, Brast01G389100, Brast01G395100, Brast01G405300, Brast01G405400, Brast01G406900, Brast01G407000, Brast02G022600, Brast02G026800, Brast02G044800, Brast02G069100, Brast02G102200, Brast02G119000, Brast02G120000, Brast02G123700, Brast02G174300, Brast02G177200, Brast02G189300,
Brast02G192700, Brast02G192800, Brast02G203400, Brast02G241900, Brast02G271300, Brast02G279600, Brast02G299300, Brast02G305300, Brast02G306500, Brast02G333900, Brast02G334200, Brast02G337100, Brast02G347300, Brast02G348500, Brast02G356100, Brast02G356900, Brast02G358000, Brast02G367400, Brast02G381100, Brast02G395600, Brast03G005000, Brast03G011000, Brast03G014200, Brast03G017300, Brast03G028200,
Brast03G038400, Brast03G054600, Brast03G055700, Brast03G090200, Brast03G105000, Brast03G108000, Brast03G110800, Brast03G113500, Brast03G117600, Brast03G124300, Brast03G144500, Brast03G160100, Brast03G161200, Brast03G165600, Brast03G167300, Brast03G184200, Brast03G189700, Brast03G197300, Brast03G203500, Brast03G209900, Brast03G227200, Brast03G233200, Brast03G292000, Brast03G294100, Brast04G009500,
Brast04G021000, Brast04G036100, Brast04G040400, Brast04G054200, Brast04G054600, Brast04G061400, Brast04G107100, Brast04G137800, Brast04G156700, Brast04G160600, Brast04G160700, Brast04G161400, Brast04G175800, Brast04G197200, Brast04G204200, Brast04G212800, Brast04G213400, Brast04G226000, Brast04G234200, Brast04G239400, Brast04G275700, Brast04G278100, Brast04G287900, Brast04G311500, Brast04G322200,
Brast05G000600, Brast05G002200, Brast05G016100, Brast05G017500, Brast05G018100, Brast05G019800, Brast05G035500, Brast05G044100, Brast05G050200, Brast05G056200, Brast05G056300, Brast05G076600, Brast05G110300, Brast05G110800, Brast05G112300, Brast05G119400, Brast05G128600, Brast05G130700, Brast05G132700, Brast05G151600, Brast05G152000, Brast05G154300, Brast05G183300, Brast05G214000, Brast05G219000,
Brast05G228000, Brast05G230800, Brast05G232100, Brast05G238100, Brast05G238300, Brast05G238400, Brast05G253300, Brast05G258000, Brast05G265300, Brast05G265800, Brast05G270000, Brast05G270100, Brast05G270800, Brast05G287100, Brast05G289500, Brast05G289600, Brast05G291500, Brast05G298900, Brast06G001100, Brast06G012700, Brast06G016000, Brast06G017400, Brast06G024100, Brast06G033800, Brast06G037900,
Brast06G038100, Brast06G038500, Brast06G040400, Brast06G044100, Brast06G049500, Brast06G051300, Brast06G058100, Brast06G167100, Brast06G189400, Brast06G193300, Brast06G199300, Brast06G217600, Brast06G217700, Brast06G228900, Brast07G007200, Brast07G025600, Brast07G037500, Brast07G111000, Brast07G114100, Brast07G115700, Brast07G122800, Brast07G134400, Brast07G138100, Brast07G145700, Brast07G145900,
Brast07G164100, Brast07G166500, Brast07G169800, Brast07G189900, Brast07G193100, Brast07G205000, Brast07G214300, Brast07G228400, Brast08G002800, Brast08G007900, Brast08G012000, Brast08G017200, Brast08G021800, Brast08G025500, Brast08G070200, Brast08G075500, Brast08G084600, Brast08G091700, Brast08G100900, Brast08G145000, Brast08G147100, Brast08G147500, Brast08G153800, Brast08G160400, Brast08G171800,
Brast08G176800, Brast08G193800, Brast08G197100, Brast08G205800, Brast08G218100, Brast08G218800, Brast08G231100, Brast09G024100, Brast09G035100, Brast09G040300, Brast09G045200, Brast09G059900, Brast09G066200, Brast09G068100, Brast09G073800, Brast09G084400, Brast09G100300, Brast09G103000, Brast09G117200, Brast09G162900, Brast09G168100, Brast09G185600, Brast09G190100, Brast09G190700, Brast09G204300,
Brast09G208000, Brast09G225800, Brast09G231500, Brast09G239400, Brast09G246100, Brast09G254500, Brast09G254800, Brast09G256800, Brast09G266300, Brast09G267900, Brast10G011200, Brast10G017700, Brast10G019000, Brast10G022700, Brast10G025000, Brast10G029300, Brast10G030700, Brast10G083000, Brast10G092900, Brast10G122400, Brast10G124800, Brast10G136500, Brast10G139900, Brast10G175300, Brast10G178700,
Brast10G181200, Brast10G184500, Brast10G194900

Regulon: Brast04G314200 targets
